S-adenosyl-L-methionine biosynthesis in Asticcacaulis benevestitus DSM 16100 = ATCC BAA-896

Class: Amino-acid biosynthesis. Proteins placed by automatic annotation (unreviewed entries).

Other members. Genes: ABENE_09680 (V4PCH3)
